Pathway: Limonene and pinene degradation - Ralstonia wenshanensis
KEGG pathway rwe00903
Organism: Ralstonia wenshanensis (Prokaryotes > Bacteria > Betaproteobacteria > Ralstonia)
Derived from the reference map by orthology, which does not show that the pathway is active here.
Only part of this genome's gene assignments is listed here.
Class: Metabolism > Metabolism of terpenoids and polyketides

Reactions:
* (3S,6R)-6-Isopropenyl-3-methyl-2-oxo-oxepanone => (5R)-6-Hydroxy-5-isopropenyl-2-methylhexanoate. (3S,6R)-6-Isopropenyl-3-methyl-2-oxo-oxepanone + H2O <=> (5R)-6-Hydroxy-5-isopropenyl-2-methylhexanoate (R06391, EC 3.1.1.83). Catalysed by epsilon-lactone hydrolase: KOL96_09650.
* (4R,7R)-4-Isopropenyl-7-methyl-2-oxo-oxepanone => (3R)-6-Hydroxy-3-isopropenyl-heptanoate. (4R,7R)-4-Isopropenyl-7-methyl-2-oxo-oxepanone + H2O <=> (3R)-6-Hydroxy-3-isopropenyl-heptanoate (R06390, EC 3.1.1.83). Catalysed by epsilon-lactone hydrolase: KOL96_09650.
* Perillyl aldehyde => Perillic acid. Perillyl aldehyde + H2O + NAD+ <=> Perillic acid + NADH + H+ (R06366, EC 1.2.1.3). Catalysed by aldehyde dehydrogenase (NAD+): KOL96_00845, KOL96_06455, KOL96_14965, KOL96_18845.
* (3S,6S)-6-Isopropenyl-3-methyl-2-oxo-oxepanone => (5S)-6-Hydroxy-5-isopropenyl-2-methylhexanoate. (3S,6S)-6-Isopropenyl-3-methyl-2-oxo-oxepanone + H2O <=> (5S)-6-Hydroxy-5-isopropenyl-2-methylhexanoate (R06393, EC 3.1.1.83). Catalysed by epsilon-lactone hydrolase: KOL96_09650.
* (4S,7R)-4-Isopropenyl-7-methyl-2-oxo-oxepanone => (3S)-6-Hydroxy-3-isopropenyl-heptanoate. (4S,7R)-4-Isopropenyl-7-methyl-2-oxo-oxepanone + H2O <=> (3S)-6-Hydroxy-3-isopropenyl-heptanoate (R06392, EC 3.1.1.83). Catalysed by epsilon-lactone hydrolase: KOL96_09650.
